D-glucarate degradation in Hydrogenophaga pseudoflava

Class: Carbohydrate acid metabolism. Proteins placed by automatic annotation (unreviewed entries).

Sub-pathway: 2,5-dioxopentanoate from D-glucarate
Step 1 of 2: glucarate dehydratase (EC 4.2.1.40). Genes: gudD1 (HPF_05145, A0A4P6WUB7)
  D-glucarate = 5-dehydro-4-deoxy-D-glucarate + H2O [RHEA:14573]
Step 2 of 2: 5-dehydro-4-deoxyglucarate dehydratase (EC 4.2.1.41). Genes: HPF_05160 (A0A4P6WUJ8)
  5-dehydro-4-deoxy-D-glucarate + H(+) = 2,5-dioxopentanoate + CO2 + H2O [RHEA:24608]
